One subsystem of EMBL GEMs Chryseobacterium hominis DSM 19326, a genome-scale metabolic model of Chryseobacterium hominis DSM 19326: 71 reactions and 4 genes.
The model file names no subsystems; reactions are grouped by the subsystem or pathway that their identifiers have in BiGG, VMH, KEGG or MetaCyc, so a group may be only a fragment of its pathway.

reaction | equation | compartment | EC | gene rule | PMID
Acetate transport via diffusion (extracellular to periplasm) | Acetate [extracellular space] <=> Acetate [periplasm] | several | - | WP_089770583.1 or WP_089770692.1 | -
Alpha-ketoglutarate transport via diffusion (extracellular to periplasm) | 2-Oxoglutarate [extracellular space] <=> 2-Oxoglutarate [periplasm] | several | - | - | -
GlcNAc-anhMurNAc transport via diffusion (extracellular to periplasm) | N-Acetyl-D-glucosamine(anhydrous)N-Acetylmuramic acid [extracellular space] <=> N-Acetyl-D-glucosamine(anhydrous)N-Acetylmuramic acid [periplasm] | several | - | - | -
L-asparagine transport via diffusion (extracellular to periplasm) | L-Asparagine [extracellular space] <=> L-Asparagine [periplasm] | several | - | - | -
Arsenite transport via diffusion (extracellular to periplasm) | Arsenite [extracellular space] <=> Arsenite [periplasm] | several | - | - | -
L-aspartate transport via diffusion (extracellular to periplasm) | L-Aspartate [extracellular space] <=> L-Aspartate [periplasm] | several | - | - | -
Butyrate transport via diffusion (extracellular to periplasm) | Butyrate (n-C4:0) [extracellular space] <=> Butyrate (n-C4:0) [periplasm] | several | - | WP_089770583.1 or WP_089770692.1 | -
Calcium (Ca+2) transport via diffusion (extracellular to periplasm) | Calcium [extracellular space] <=> Calcium [periplasm] | several | 3.6.3.8 | WP_089770583.1 or WP_089770692.1 | -
Cadmium (Cd+2) transport via diffusion (extracellular to periplasm) | Cadmium [extracellular space] <=> Cadmium [periplasm] | several | - | WP_089770583.1 or WP_089770692.1 | -
Cellobiose transport transport via diffusion extracellular to periplasm | Cellobiose [extracellular space] <=> Cellobiose [periplasm] | several | - | WP_089770932.1 | -
Cellobiose transport via permease | Cellobiose [periplasm] => Cellobiose [cytosol] | several | - | - | -
Chloride (Cl-1) transport via diffusion (extracellular to periplasm) | Chloride [extracellular space] <=> Chloride [periplasm] | several | - | WP_089770583.1 or WP_089770692.1 | -
CO2 transport via diffusion (extracellular to periplasm) | CO2 [extracellular space] <=> CO2 [periplasm] | several | - | WP_089770583.1 or WP_089770692.1 | -
Cobalt (Co+2) transport via diffusion (extracellular to periplasm) | Co2+ [extracellular space] <=> Co2+ [periplasm] | several | - | WP_089770583.1 or WP_089770692.1 | -
Copper (Cu+2) transport via diffusion (extracellular to periplasm) | Cu2+ [extracellular space] <=> Cu2+ [periplasm] | several | - | WP_089770583.1 or WP_089770692.1 | -
Copper (Cu+1) transport via diffusion (extracellular to periplasm) | Cu+ [extracellular space] <=> Cu+ [periplasm] | several | - | WP_089770583.1 or WP_089770692.1 | -
DAMP transport via diffusion (extracellular to periplasm) | DAMP [extracellular space] <=> DAMP [periplasm] | several | - | - | -
D-arabinose transport via diffusion (extracellular to periplasm) | D Arabinose [extracellular space] <=> D Arabinose [periplasm] | several | - | WP_089770932.1 | -
DCMP transport via diffusion (extracellular to periplasm) | DCMP [extracellular space] <=> DCMP [periplasm] | several | - | - | -
DGMP transport via diffusion (extracellular to periplasm) | DGMP [extracellular space] <=> DGMP [periplasm] | several | - | - | -
DIMP transport via diffusion (extracellular to periplasm) | DIMP [extracellular space] <=> DIMP [periplasm] | several | - | - | -
DUMP transport via diffusion (extracellular to periplasm) | DUMP [extracellular space] <=> DUMP [periplasm] | several | - | - | -
Ethanol transport via diffusion (extracellular to periplasm) | Ethanol [extracellular space] <=> Ethanol [periplasm] | several | - | WP_089770583.1 or WP_089770692.1 | -
Iron (II) transport via diffusion (extracellular to periplasm) | Fe2+ [extracellular space] <=> Fe2+ [periplasm] | several | - | WP_089770583.1 or WP_089770692.1 | -
Iron (III) transport via diffusion (extracellular to periplasm) | Fe3+ [extracellular space] <=> Fe3+ [periplasm] | several | - | WP_089770583.1 or WP_089770692.1 | -
Formate transport via diffusion (extracellular to periplasm) | Formate [extracellular space] <=> Formate [periplasm] | several | - | WP_089770583.1 or WP_089770692.1 | -
Fumarate transport via diffusion (extracellular to periplasm) | Fumarate [extracellular space] <=> Fumarate [periplasm] | several | - | - | -
Glycero-3-phosphoethanolamine transport via diffusion (extracellular to periplasm) | Sn-Glycero-3-phosphoethanolamine [extracellular space] <=> Sn-Glycero-3-phosphoethanolamine [periplasm] | several | - | - | -
D-galactose transport via diffusion (extracellular to periplasm) | D-Galactose [extracellular space] <=> D-Galactose [periplasm] | several | - | - | -
D-gluconate transport via diffusion (extracellular to periplasm) | D-Gluconate [extracellular space] <=> D-Gluconate [periplasm] | several | - | - | -
D-glucuronat transport via diffusion (extracellular to periplasm) | D-Glucuronate [extracellular space] <=> D-Glucuronate [periplasm] | several | - | WP_089770583.1 or WP_089770692.1 | -
L-glutamine transport via diffusion (extracellular to periplasm) | L-Glutamine [extracellular space] <=> L-Glutamine [periplasm] | several | - | - | -
Glycerol transport via diffusion (extracellular to periplasm) | Glycerol [extracellular space] <=> Glycerol [periplasm] | several | - | WP_089770583.1 or WP_089770692.1 | -
GMP transport via diffusion (extracellular to periplasm) | GMP [extracellular space] <=> GMP [periplasm] | several | - | - | -
Glutathione transport via diffusion (extracellular to periplasm) | Reduced glutathione [extracellular space] <=> Reduced glutathione [periplasm] | several | - | - | -
H2O transport via diffusion (extracellular to periplasm) | H2O [extracellular space] <=> H2O [periplasm] | several | - | WP_089770583.1 or WP_089770692.1 or WP_089770725.1 (can also be spontaneous) | -
Hydrogen transport via diffusion (extracellular to periplasm) | H2 [extracellular space] <=> H2 [periplasm] | several | - | WP_089770583.1 or WP_089770692.1 | -
Proton transport via diffusion (extracellular to periplasm) | H+ [extracellular space] <=> H+ [periplasm] | several | - | WP_089770583.1 or WP_089770692.1 | -
Hexanoate transport via diffusion (extracellular to periplasm) | Hexanoate (n-C6:0) [extracellular space] <=> Hexanoate (n-C6:0) [periplasm] | several | - | - | -
Hypoxanthine transport via diffusion (extracellular to periplasm) | Hypoxanthine [extracellular space] <=> Hypoxanthine [periplasm] | several | - | WP_089770583.1 or WP_089770692.1 | -
L-isoleucine transport via diffusion (extracellular to periplasm) | L-Isoleucine [extracellular space] <=> L-Isoleucine [periplasm] | several | - | WP_089770583.1 or WP_089770692.1 | -
Potassium transport via diffusion (extracellular to periplasm) | Potassium [extracellular space] <=> Potassium [periplasm] | several | - | WP_089770583.1 or WP_089770692.1 | -
L-alanyl-L-glutamate transport via diffusion (extracellular to periplasm) | L-alanine-L-glutamate [extracellular space] <=> L-alanine-L-glutamate [periplasm] | several | - | - | -
L-leucine transport via diffusion (extracellular to periplasm) | L-Leucine [extracellular space] <=> L-Leucine [periplasm] | several | - | WP_089770583.1 or WP_089770692.1 | -
Malate transport via diffusion (extracellular to periplasm) | L-Malate [extracellular space] <=> L-Malate [periplasm] | several | - | - | -
Melibiose transport via diffusion (extracellular to periplasm) | Melibiose [extracellular space] <=> Melibiose [periplasm] | several | - | - | -
Methanol transport via diffusion (extracellular to periplasm) | Methanol [extracellular space] <=> Methanol [periplasm] | several | - | WP_089770583.1 or WP_089770692.1 | -
L-methionine transport via diffusion (extracellular to periplasm) | L-Methionine [extracellular space] <=> L-Methionine [periplasm] | several | - | - | -
Magnesium (Mg+2) transport via diffusion (extracellular to periplasm) | Magnesium [extracellular space] <=> Magnesium [periplasm] | several | - | WP_089770583.1 or WP_089770692.1 | -
Sodium transport via diffusion (extracellular to periplasm) | Sodium [extracellular space] <=> Sodium [periplasm] | several | - | WP_089770583.1 or WP_089770692.1 | -
Ammonia transport via diffusion (extracellular to periplasm) | Ammonium [extracellular space] <=> Ammonium [periplasm] | several | - | WP_089770583.1 or WP_089770692.1 (can also be spontaneous) | -
Nickel transport via diffusion (extracellular to periplasm) | Nickel [extracellular space] <=> Nickel [periplasm] | several | - | WP_089770583.1 or WP_089770692.1 | -
Nitrite transport via diffusion (extracellular to periplasm) | Nitrite [extracellular space] <=> Nitrite [periplasm] | several | - | WP_089770583.1 or WP_089770692.1 | -
Nitrate transport via diffusion (extracellular to periplasm) | Nitrate [extracellular space] <=> Nitrate [periplasm] | several | - | WP_089770583.1 or WP_089770692.1 | -
L-phenylalanine transport via diffusion (extracellular to periplasm) | L-Phenylalanine [extracellular space] <=> L-Phenylalanine [periplasm] | several | - | - | -
Phosphate transport via diffusion (extracellular to periplasm) | Phosphate [extracellular space] <=> Phosphate [periplasm] | several | - | WP_089770583.1 or WP_089770692.1 | -
Propionate transport via diffusion | Propionate (n-C3:0) [extracellular space] <=> Propionate (n-C3:0) [periplasm] | several | - | WP_089770583.1 or WP_089770692.1 | -
L-Prolinylglycine transport via diffusion (extracellular to periplasm) | L-Prolinylglycine [extracellular space] <=> L-Prolinylglycine [periplasm] | several | - | - | -
Putrescine transport via diffusion (extracellular to periplasm) | Putrescine [extracellular space] <=> Putrescine [periplasm] | several | - | - | -
Pyruvate transport via diffusion (extracellular to periplasm) | Pyruvate [extracellular space] <=> Pyruvate [periplasm] | several | - | WP_089770583.1 or WP_089770692.1 | -
Raffinose transport transport via diffusion extracellular to periplasm | Raffinose [extracellular space] <=> Raffinose [periplasm] | several | - | WP_089770932.1 | -
Shikimate transport via diffusion (extracellular to periplasm) | Shikimate [extracellular space] <=> Shikimate [periplasm] | several | - | - | -
Sulfate transport via diffusion (extracellular to periplasm) | Sulfate [extracellular space] <=> Sulfate [periplasm] | several | - | WP_089770583.1 or WP_089770692.1 | -
Succinate transport via diffusion (extracellular to periplasm) | Succinate [extracellular space] <=> Succinate [periplasm] | several | - | - | -
D-tartrate transport via diffusion (extracellular to periplasm) | D-tartrate [extracellular space] <=> D-tartrate [periplasm] | several | - | - | -
Taurine transport via diffusion (extracellular to periplasm) | Taurine [extracellular space] <=> Taurine [periplasm] | several | - | WP_089770583.1 or WP_089770692.1 | -
UDPgalactose transport via diffusion (extracellular to periplasm) | UDPgalactose [extracellular space] <=> UDPgalactose [periplasm] | several | - | - | -
UDPglucose transport via diffusion (extracellular to periplasm) | UDPglucose [extracellular space] <=> UDPglucose [periplasm] | several | - | - | -
L-valine transport via diffusion (extracellular to periplasm) | L-Valine [extracellular space] <=> L-Valine [periplasm] | several | - | WP_089770583.1 or WP_089770692.1 | -
D-xylose transport via diffusion (extracellular to periplasm) | D-Xylose [extracellular space] <=> D-Xylose [periplasm] | several | - | - | -
Zinc (Zn+2) transport via diffusion (extracellular to periplasm) | Zinc [extracellular space] <=> Zinc [periplasm] | several | - | WP_089770583.1 or WP_089770692.1 | -

Subsystem: Transport, Outer Membrane Porin